Coenzyme metabolism > FMN/FAD biosynthesis > riboflavin kinase
Eragrostis curvula, MapMan bin assignment (PLAZA 5.0)

Identifier: 7.10.9
Parent bin: Coenzyme metabolism > FMN/FAD biosynthesis

Genes assigned to this bin (1):
- EJB05_22070
